A KEGG organism pathway
Organism: Streptococcus oriscaviae (Prokaryotes > Bacteria > Bacilli > Streptococcus)
Derived from the reference map by orthology, which does not show that the pathway is active here.

## Reactions
  D-Glucose 1-phosphate => UDP-glucose. UTP + D-Glucose 1-phosphate <=> Diphosphate + UDP-glucose (R00289, EC 2.7.7.9). Catalysed by UTP--glucose-1-phosphate uridylyltransferase: galU (INT76_07870).
  3-Dehydro-L-gulonate 6-phosphate => L-Xylulose 5-phosphate. 3-Dehydro-L-gulonate 6-phosphate + H+ <=> L-Xylulose 5-phosphate + CO2 (R07125, EC 4.1.1.85). Catalysed by 3-dehydro-L-gulonate-6-phosphate decarboxylase: INT76_07770.
  L-Xylulose <=> L-Xylulose 1-phosphate. ATP + L-Xylulose <=> ADP + L-Xylulose 1-phosphate (R01902, EC 2.7.1.5). Catalysed by rhamnulokinase: rhaB (INT76_09450).
  L-Xylulose 1-phosphate <=> Glycerone phosphate + Glycolaldehyde (R01785, EC 4.1.2.19). Catalysed by rhamnulose-1-phosphate aldolase: rhaD (INT76_09460).
  D-Ribulose 5-phosphate <=> D-Xylulose 5-phosphate (R01529, EC 5.1.3.1). Catalysed by ribulose-phosphate 3-epimerase: INT76_08120.
  L-Ribulose 5-phosphate <=> L-Xylulose 5-phosphate (R03244, EC 5.1.3.22). Catalysed by L-ribulose-5-phosphate 3-epimerase: INT76_07775.
  L-Ribulose 5-phosphate <=> D-Xylulose 5-phosphate (R05850, EC 5.1.3.4). Catalysed by L-ribulose-5-phosphate 4-epimerase: INT76_07780.

This pathway is Pentose and glucuronate interconversions - Streptococcus oriscaviae.
KEGG pathway sos00040
Class: Metabolism > Carbohydrate metabolism
